Amino sugar and nucleotide sugar metabolism - Desulfarculus baarsii
KEGG pathway dbr00520
Organism: Desulfarculus baarsii (Prokaryotes > Bacteria > Thermodesulfobacteriota > Desulfarculus)
Projected from a reference pathway through KEGG orthologs, so not all of it need apply to this organism.
Class: Metabolism > Glycan biosynthesis and metabolism

[UDP-MurNAc biosynthesis, Fru-6P => UDP-MurNAc (module M00995, complete in this genome)]
(1) D-Fructose 6-phosphate => D-Glucosamine 6-phosphate. L-Glutamine + D-Fructose 6-phosphate <=> L-Glutamate + D-Glucosamine 6-phosphate (R00768, EC 2.6.1.16). Catalysed by glutamine---fructose-6-phosphate transaminase (isomerizing): Deba_0292.
(2) D-Glucosamine 6-phosphate <=> alpha-D-Glucosamine 1-phosphate. alpha-D-Glucosamine 1-phosphate <=> D-Glucosamine 6-phosphate (R02060, EC 5.4.2.10). Catalysed by phosphoglucosamine mutase: Deba_0766.
(3) alpha-D-Glucosamine 1-phosphate => N-Acetyl-alpha-D-glucosamine 1-phosphate. Acetyl-CoA + alpha-D-Glucosamine 1-phosphate <=> CoA + N-Acetyl-alpha-D-glucosamine 1-phosphate (R05332, EC 2.3.1.157). Catalysed by bifunctional UDP-N-acetylglucosamine pyrophosphorylase / glucosamine-1-phosphate N-acetyltransferase: Deba_1437.
(4) N-Acetyl-alpha-D-glucosamine 1-phosphate => UDP-N-acetyl-alpha-D-glucosamine. UTP + N-Acetyl-alpha-D-glucosamine 1-phosphate <=> Diphosphate + UDP-N-acetyl-alpha-D-glucosamine (R00416, EC 2.7.7.23). Catalysed by bifunctional UDP-N-acetylglucosamine pyrophosphorylase / glucosamine-1-phosphate N-acetyltransferase: Deba_1437; UDP-N-acetylglucosamine pyrophosphorylase: Deba_0291.
(5) UDP-N-acetyl-alpha-D-glucosamine => UDP-N-acetyl-3-(1-carboxyvinyl)-D-glucosamine. Phosphoenolpyruvate + UDP-N-acetyl-alpha-D-glucosamine <=> UDP-N-acetyl-3-(1-carboxyvinyl)-D-glucosamine + Orthophosphate (R00660, EC 2.5.1.7). Catalysed by UDP-N-acetylglucosamine 1-carboxyvinyltransferase: Deba_0739.
(6) UDP-N-acetyl-3-(1-carboxyvinyl)-D-glucosamine => UDP-N-acetylmuramate. UDP-N-acetylmuramate + NAD+ <=> UDP-N-acetyl-3-(1-carboxyvinyl)-D-glucosamine + NADH + H+ (R03191, EC 1.3.1.98). Catalysed by UDP-N-acetylmuramate dehydrogenase: Deba_2795. Alternatively: UDP-N-acetylmuramate + NADP+ <=> UDP-N-acetyl-3-(1-carboxyvinyl)-D-glucosamine + NADPH + H+ (R03192, EC 1.3.1.98). Catalysed by UDP-N-acetylmuramate dehydrogenase: Deba_2795.

[GDP-Man biosynthesis, Fru-6P => GDP-Man (module M01000, complete in this genome)]
(1) D-Fructose 6-phosphate <=> D-Mannose 6-phosphate. D-Mannose 6-phosphate <=> D-Fructose 6-phosphate (R00772, EC 5.3.1.8). Catalysed by mannose-6-phosphate isomerase: Deba_2696.
(2) D-Mannose 6-phosphate <=> D-Mannose 1-phosphate (R01818, EC 5.4.2.8). Catalysed by phosphomannomutase / phosphoglucomutase: Deba_2695.
(3) D-Mannose 1-phosphate <=> GDP-mannose. GTP + D-Mannose 1-phosphate <=> Diphosphate + GDP-mannose (R00885, EC 2.7.7.13). Catalysed by mannose-1-phosphate guanylyltransferase: Deba_0808; mannose-1-phosphate guanylyltransferase: Deba_2698.

[UDP-GlcA/GalA biosynthesis, UDP-Glc => UDP-GlcA => UDP-GalA (module M00999, complete in this genome)]
(1) UDP-glucose => UDP-glucuronate. UDP-glucose + H2O + 2 NAD+ <=> UDP-glucuronate + 2 NADH + 2 H+ (R00286, EC 1.1.1.22). Catalysed by UDPglucose 6-dehydrogenase: Deba_2080.
(2) UDP-glucuronate <=> UDP-D-galacturonate (R01385, EC 5.1.3.6). Catalysed by UDP-glucuronate 4-epimerase: Deba_2773.

[UDP-Glc biosynthesis, Glc => UDP-Glc (module M00549, partly present)]
(1) alpha-D-Glucose => alpha-D-Glucose 6-phosphate. ATP + alpha-D-Glucose <=> ADP + alpha-D-Glucose 6-phosphate (R01786, EC 2.7.1.2). Catalysed by glucokinase: Deba_0396.
(2) alpha-D-Glucose 6-phosphate <=> D-Glucose 1-phosphate. D-Glucose 1-phosphate <=> alpha-D-Glucose 6-phosphate (R00959, EC 5.4.2.2). Catalysed by phosphoglucomutase: Deba_0121; phosphomannomutase / phosphoglucomutase: Deba_2695.
(3) D-Glucose 1-phosphate <=> UDP-glucose. Reaction R00289. No gene is listed for this step.

[Further reactions]
* N-Acetylmuramate => N-Acetylmuramic acid alpha-1-phosphate. N-Acetylmuramate + ATP <=> N-Acetylmuramic acid alpha-1-phosphate + ADP (R11024, EC 2.7.1.221). Catalysed by N-acetylmuramate 1-kinase: Deba_0809.
* UDP-glucose <=> UDP-alpha-D-galactose (R00291, EC 5.1.3.2). Catalysed by UDP-glucose 4-epimerase: Deba_0146, Deba_3242, Deba_0994, Deba_2140.
* UDP-N-acetyl-alpha-D-glucosamine <=> UDP-N-acetyl-D-mannosamine (R00420, EC 5.1.3.14). Catalysed by UDP-N-acetylglucosamine 2-epimerase (non-hydrolysing): Deba_2774.
* N-Acetyl-D-glucosamine => N-Acetyl-alpha-D-glucosamine 1-phosphate. N-Acetyl-D-glucosamine + ATP <=> N-Acetyl-alpha-D-glucosamine 1-phosphate + ADP (R08968, EC 2.7.1.162, 2.7.1.-). Catalysed by N-acetylmuramate 1-kinase: Deba_0809.
* Chitobiose => N-Acetyl-D-glucosamine. Chitobiose + H2O <=> 2 N-Acetyl-D-glucosamine (R00022, EC 3.2.1.52). Catalysed by beta-N-acetylhexosaminidase: Deba_0806.
* alpha-D-Glucose 6-phosphate <=> beta-D-Fructose 6-phosphate (R02740, EC 5.3.1.9). Catalysed by glucose-6-phosphate isomerase: Deba_1918.
* alpha-D-Glucose 6-phosphate <=> D-Fructose 6-phosphate (R13199, EC 5.3.1.9). Catalysed by glucose-6-phosphate isomerase: Deba_1918.
* D-Glucose 1-phosphate <=> ADP-glucose. ATP + D-Glucose 1-phosphate <=> Diphosphate + ADP-glucose (R00948, EC 2.7.7.27). Catalysed by glucose-1-phosphate adenylyltransferase: Deba_1542.
* UDP-glucose => UDP-6-sulfoquinovose. UDP-glucose + Sulfite <=> UDP-6-sulfoquinovose + H2O (R05775, EC 3.13.1.1). Catalysed by UDP-sulfoquinovose synthase: Deba_0024.
* D-Mannose => D-Mannose 6-phosphate. Protein N(pi)-phospho-L-histidine + D-Mannose <=> Protein histidine + D-Mannose 6-phosphate (R02630, EC 2.7.1.191). Catalysed by mannose PTS system EIIA component: Deba_1965.

[Other genes on the map]
* Deba_2421: oxidoreductase domain protein [K13018; EC 2.3.1.201]
* Deba_1022: UDP-N-acetylglucosamine 4,6-dehydratase [K15894; EC 4.2.1.115]
* Deba_2097: glycosyl transferase family 2 [K10012; EC 2.4.2.53]
* Deba_2096: polysaccharide deacetylase [K13014; EC 3.5.1.-]

[Modules complete in this genome]
* UDP-GlcNAc biosynthesis, prokaryotes, Fru-6P => UDP-GlcNAc (M00909)
* UDP-MurNAc biosynthesis, Fru-6P => UDP-MurNAc (M00995)
* UDP-GlcA/GalA biosynthesis, UDP-Glc => UDP-GlcA => UDP-GalA (M00999)
* GDP-Man biosynthesis, Fru-6P => GDP-Man (M01000)
